Pathway: Butanoate metabolism - Terasakiella halodenitrificans LRMN1-isolate
KEGG pathway thaf00650
Organism: Terasakiella halodenitrificans LRMN1-isolate (Prokaryotes > Bacteria > Alphaproteobacteria > Rhodospirillales)
Projected from a reference pathway through KEGG orthologs, so not all of it need apply to this organism.
Only part of this genome's gene assignments is listed here.
Class: Metabolism > Carbohydrate metabolism

Reactions
  4-Aminobutanoate <=> Succinate semialdehyde. 4-Aminobutanoate + 2-Oxoglutarate <=> Succinate semialdehyde + L-Glutamate (R01648, EC 2.6.1.19). Catalysed by 4-aminobutyrate aminotransferase: gabT (ACNI26_07015).
  Poly-beta-hydroxybutyrate <=> (R)-3-((R)-3-Hydroxybutanoyloxy)butanoate. Poly-beta-hydroxybutyrate + H2O <=> Poly[(R)-3-hydroxybutanoate]x + (R)-3-((R)-3-Hydroxybutanoyloxy)butanoate (R05118, EC 3.1.1.75). Catalysed by poly(3-hydroxybutyrate) depolymerase: ACNI26_00500.
